# FANhyb_rscf00000145.1.g00010.1 targets (part 3 of 3)

Organism: Fragaria x ananassa
Source: PlantRegMap
Method: promoter scan with the factor's binding motif, no further support

Genes with the motif in their promoter, continued:
FANhyb_rscf00000039.1.g00011.1, FANhyb_rscf00000039.1.g00016.1, FANhyb_rscf00000040.1.g00025.1, FANhyb_rscf00000041.1.g00005.1, FANhyb_rscf00000041.1.g00007.1, FANhyb_rscf00000043.1.g00001.1, FANhyb_rscf00000044.1.g00023.1, FANhyb_rscf00000044.1.g00026.1, FANhyb_rscf00000046.1.g00017.1, FANhyb_rscf00000048.1.g00002.1, FANhyb_rscf00000048.1.g00005.1, FANhyb_rscf00000049.1.g00004.1, FANhyb_rscf00000049.1.g00005.1, FANhyb_rscf00000049.1.g00013.1, FANhyb_rscf00000049.1.g00018.1, FANhyb_rscf00000052.1.g00015.1, FANhyb_rscf00000052.1.g00024.1, FANhyb_rscf00000052.1.g00026.1, FANhyb_rscf00000053.1.g00020.1, FANhyb_rscf00000054.1.g00022.1, FANhyb_rscf00000055.1.g00015.1, FANhyb_rscf00000056.1.g00006.1, FANhyb_rscf00000058.1.g00002.1, FANhyb_rscf00000060.1.g00020.1, FANhyb_rscf00000061.1.g00005.1,
FANhyb_rscf00000062.1.g00005.1, FANhyb_rscf00000062.1.g00022.1, FANhyb_rscf00000063.1.g00023.1, FANhyb_rscf00000064.1.g00027.1, FANhyb_rscf00000065.1.g00009.1, FANhyb_rscf00000065.1.g00012.1, FANhyb_rscf00000066.1.g00008.1, FANhyb_rscf00000066.1.g00010.1, FANhyb_rscf00000068.1.g00008.1, FANhyb_rscf00000068.1.g00018.1, FANhyb_rscf00000069.1.g00015.1, FANhyb_rscf00000070.1.g00003.1, FANhyb_rscf00000070.1.g00004.1, FANhyb_rscf00000070.1.g00019.1, FANhyb_rscf00000071.1.g00008.1, FANhyb_rscf00000071.1.g00019.1, FANhyb_rscf00000071.1.g00020.1, FANhyb_rscf00000073.1.g00003.1, FANhyb_rscf00000073.1.g00025.1, FANhyb_rscf00000074.1.g00008.1, FANhyb_rscf00000075.1.g00017.1, FANhyb_rscf00000075.1.g00020.1, FANhyb_rscf00000075.1.g00021.1, FANhyb_rscf00000078.1.g00017.1, FANhyb_rscf00000078.1.g00018.1,
FANhyb_rscf00000079.1.g00002.1, FANhyb_rscf00000079.1.g00006.1, FANhyb_rscf00000079.1.g00013.1, FANhyb_rscf00000081.1.g00009.1, FANhyb_rscf00000081.1.g00010.1, FANhyb_rscf00000082.1.g00015.1, FANhyb_rscf00000083.1.g00006.1, FANhyb_rscf00000083.1.g00011.1, FANhyb_rscf00000087.1.g00001.1, FANhyb_rscf00000089.1.g00010.1, FANhyb_rscf00000091.1.g00003.1, FANhyb_rscf00000092.1.g00002.1, FANhyb_rscf00000092.1.g00015.1, FANhyb_rscf00000094.1.g00019.1, FANhyb_rscf00000095.1.g00014.1, FANhyb_rscf00000104.1.g00004.1, FANhyb_rscf00000106.1.g00001.1, FANhyb_rscf00000107.1.g00017.1, FANhyb_rscf00000109.1.g00011.1, FANhyb_rscf00000112.1.g00018.1, FANhyb_rscf00000116.1.g00005.1, FANhyb_rscf00000117.1.g00011.1, FANhyb_rscf00000117.1.g00012.1, FANhyb_rscf00000117.1.g00015.1, FANhyb_rscf00000118.1.g00002.1,
FANhyb_rscf00000121.1.g00002.1, FANhyb_rscf00000122.1.g00007.1, FANhyb_rscf00000124.1.g00015.1, FANhyb_rscf00000125.1.g00008.1, FANhyb_rscf00000126.1.g00001.1, FANhyb_rscf00000130.1.g00010.1, FANhyb_rscf00000131.1.g00001.1, FANhyb_rscf00000131.1.g00016.1, FANhyb_rscf00000131.1.g00019.1, FANhyb_rscf00000132.1.g00002.1, FANhyb_rscf00000132.1.g00005.1, FANhyb_rscf00000135.1.g00015.1, FANhyb_rscf00000137.1.g00004.1, FANhyb_rscf00000140.1.g00011.1, FANhyb_rscf00000141.1.g00009.1, FANhyb_rscf00000142.1.g00017.1, FANhyb_rscf00000142.1.g00018.1, FANhyb_rscf00000142.1.g00019.1, FANhyb_rscf00000142.1.g00020.1, FANhyb_rscf00000144.1.g00007.1, FANhyb_rscf00000144.1.g00008.1, FANhyb_rscf00000145.1.g00004.1, FANhyb_rscf00000146.1.g00005.1, FANhyb_rscf00000147.1.g00011.1, FANhyb_rscf00000148.1.g00001.1,
FANhyb_rscf00000148.1.g00012.1, FANhyb_rscf00000151.1.g00002.1, FANhyb_rscf00000151.1.g00014.1, FANhyb_rscf00000152.1.g00005.1, FANhyb_rscf00000152.1.g00006.1, FANhyb_rscf00000153.1.g00004.1, FANhyb_rscf00000153.1.g00005.1, FANhyb_rscf00000157.1.g00009.1, FANhyb_rscf00000157.1.g00010.1, FANhyb_rscf00000158.1.g00002.1, FANhyb_rscf00000158.1.g00003.1, FANhyb_rscf00000158.1.g00005.1, FANhyb_rscf00000162.1.g00012.1, FANhyb_rscf00000163.1.g00017.1, FANhyb_rscf00000163.1.g00018.1, FANhyb_rscf00000164.1.g00018.1, FANhyb_rscf00000164.1.g00019.1, FANhyb_rscf00000165.1.g00010.1, FANhyb_rscf00000166.1.g00014.1, FANhyb_rscf00000166.1.g00018.1, FANhyb_rscf00000167.1.g00008.1, FANhyb_rscf00000168.1.g00009.1, FANhyb_rscf00000168.1.g00010.1, FANhyb_rscf00000171.1.g00005.1, FANhyb_rscf00000171.1.g00006.1,
FANhyb_rscf00000173.1.g00014.1, FANhyb_rscf00000175.1.g00008.1, FANhyb_rscf00000186.1.g00012.1, FANhyb_rscf00000187.1.g00015.1, FANhyb_rscf00000190.1.g00006.1, FANhyb_rscf00000190.1.g00007.1, FANhyb_rscf00000193.1.g00007.1, FANhyb_rscf00000196.1.g00014.1, FANhyb_rscf00000198.1.g00007.1, FANhyb_rscf00000201.1.g00013.1, FANhyb_rscf00000202.1.g00003.1, FANhyb_rscf00000202.1.g00008.1, FANhyb_rscf00000202.1.g00011.1, FANhyb_rscf00000205.1.g00012.1, FANhyb_rscf00000205.1.g00013.1, FANhyb_rscf00000208.1.g00003.1, FANhyb_rscf00000209.1.g00013.1, FANhyb_rscf00000211.1.g00006.1, FANhyb_rscf00000212.1.g00015.1, FANhyb_rscf00000214.1.g00004.1, FANhyb_rscf00000214.1.g00012.1, FANhyb_rscf00000214.1.g00013.1, FANhyb_rscf00000215.1.g00013.1, FANhyb_rscf00000216.1.g00006.1, FANhyb_rscf00000219.1.g00015.1,
FANhyb_rscf00000220.1.g00007.1, FANhyb_rscf00000222.1.g00004.1, FANhyb_rscf00000222.1.g00013.1, FANhyb_rscf00000224.1.g00002.1, FANhyb_rscf00000224.1.g00010.1, FANhyb_rscf00000228.1.g00002.1, FANhyb_rscf00000228.1.g00004.1, FANhyb_rscf00000229.1.g00011.1, FANhyb_rscf00000230.1.g00002.1, FANhyb_rscf00000230.1.g00011.1, FANhyb_rscf00000230.1.g00012.1, FANhyb_rscf00000232.1.g00005.1, FANhyb_rscf00000232.1.g00007.1, FANhyb_rscf00000238.1.g00003.1, FANhyb_rscf00000238.1.g00005.1, FANhyb_rscf00000239.1.g00011.1, FANhyb_rscf00000244.1.g00001.1, FANhyb_rscf00000244.1.g00002.1, FANhyb_rscf00000244.1.g00011.1, FANhyb_rscf00000248.1.g00005.1, FANhyb_rscf00000248.1.g00006.1, FANhyb_rscf00000251.1.g00003.1, FANhyb_rscf00000254.1.g00009.1, FANhyb_rscf00000256.1.g00003.1, FANhyb_rscf00000264.1.g00002.1,
FANhyb_rscf00000264.1.g00006.1, FANhyb_rscf00000264.1.g00007.1, FANhyb_rscf00000266.1.g00010.1, FANhyb_rscf00000266.1.g00012.1, FANhyb_rscf00000271.1.g00006.1, FANhyb_rscf00000273.1.g00012.1, FANhyb_rscf00000275.1.g00006.1, FANhyb_rscf00000285.1.g00008.1, FANhyb_rscf00000285.1.g00009.1, FANhyb_rscf00000290.1.g00001.1, FANhyb_rscf00000291.1.g00002.1, FANhyb_rscf00000291.1.g00012.1, FANhyb_rscf00000292.1.g00004.1, FANhyb_rscf00000293.1.g00008.1, FANhyb_rscf00000293.1.g00009.1, FANhyb_rscf00000295.1.g00005.1, FANhyb_rscf00000297.1.g00004.1, FANhyb_rscf00000297.1.g00010.1, FANhyb_rscf00000300.1.g00004.1, FANhyb_rscf00000308.1.g00003.1, FANhyb_rscf00000310.1.g00002.1, FANhyb_rscf00000313.1.g00002.1, FANhyb_rscf00000317.1.g00007.1, FANhyb_rscf00000318.1.g00009.1, FANhyb_rscf00000322.1.g00007.1,
FANhyb_rscf00000329.1.g00018.1, FANhyb_rscf00000330.1.g00004.1, FANhyb_rscf00000334.1.g00004.1, FANhyb_rscf00000334.1.g00007.1, FANhyb_rscf00000335.1.g00011.1, FANhyb_rscf00000335.1.g00012.1, FANhyb_rscf00000336.1.g00005.1, FANhyb_rscf00000336.1.g00008.1, FANhyb_rscf00000338.1.g00007.1, FANhyb_rscf00000338.1.g00009.1, FANhyb_rscf00000339.1.g00006.1, FANhyb_rscf00000340.1.g00001.1, FANhyb_rscf00000354.1.g00003.1, FANhyb_rscf00000354.1.g00011.1, FANhyb_rscf00000358.1.g00005.1, FANhyb_rscf00000358.1.g00006.1, FANhyb_rscf00000359.1.g00001.1, FANhyb_rscf00000368.1.g00003.1, FANhyb_rscf00000371.1.g00004.1, FANhyb_rscf00000376.1.g00005.1, FANhyb_rscf00000378.1.g00009.1, FANhyb_rscf00000379.1.g00007.1, FANhyb_rscf00000381.1.g00005.1, FANhyb_rscf00000382.1.g00005.1, FANhyb_rscf00000386.1.g00013.1,
FANhyb_rscf00000388.1.g00006.1, FANhyb_rscf00000390.1.g00006.1, FANhyb_rscf00000390.1.g00007.1, FANhyb_rscf00000392.1.g00001.1, FANhyb_rscf00000392.1.g00009.1, FANhyb_rscf00000392.1.g00011.1, FANhyb_rscf00000396.1.g00008.1, FANhyb_rscf00000399.1.g00007.1, FANhyb_rscf00000401.1.g00005.1, FANhyb_rscf00000404.1.g00002.1, FANhyb_rscf00000404.1.g00004.1, FANhyb_rscf00000409.1.g00003.1, FANhyb_rscf00000409.1.g00007.1, FANhyb_rscf00000410.1.g00007.1, FANhyb_rscf00000410.1.g00008.1, FANhyb_rscf00000413.1.g00007.1, FANhyb_rscf00000413.1.g00008.1, FANhyb_rscf00000415.1.g00007.1, FANhyb_rscf00000415.1.g00009.1, FANhyb_rscf00000417.1.g00004.1, FANhyb_rscf00000426.1.g00009.1, FANhyb_rscf00000430.1.g00001.1, FANhyb_rscf00000432.1.g00007.1, FANhyb_rscf00000432.1.g00010.1, FANhyb_rscf00000434.1.g00010.1,
FANhyb_rscf00000435.1.g00007.1, FANhyb_rscf00000436.1.g00002.1, FANhyb_rscf00000438.1.g00005.1, FANhyb_rscf00000449.1.g00010.1, FANhyb_rscf00000454.1.g00004.1, FANhyb_rscf00000454.1.g00009.1, FANhyb_rscf00000458.1.g00004.1, FANhyb_rscf00000459.1.g00007.1, FANhyb_rscf00000467.1.g00001.1, FANhyb_rscf00000467.1.g00009.1, FANhyb_rscf00000469.1.g00002.1, FANhyb_rscf00000475.1.g00004.1, FANhyb_rscf00000478.1.g00009.1, FANhyb_rscf00000481.1.g00010.1, FANhyb_rscf00000482.1.g00004.1, FANhyb_rscf00000482.1.g00008.1, FANhyb_rscf00000484.1.g00006.1, FANhyb_rscf00000490.1.g00007.1, FANhyb_rscf00000490.1.g00008.1, FANhyb_rscf00000494.1.g00001.1, FANhyb_rscf00000499.1.g00011.1, FANhyb_rscf00000505.1.g00003.1, FANhyb_rscf00000505.1.g00004.1, FANhyb_rscf00000510.1.g00007.1, FANhyb_rscf00000512.1.g00010.1,
FANhyb_rscf00000512.1.g00011.1, FANhyb_rscf00000514.1.g00006.1, FANhyb_rscf00000517.1.g00001.1, FANhyb_rscf00000524.1.g00005.1, FANhyb_rscf00000525.1.g00006.1, FANhyb_rscf00000527.1.g00007.1, FANhyb_rscf00000530.1.g00005.1, FANhyb_rscf00000530.1.g00011.1, FANhyb_rscf00000533.1.g00008.1, FANhyb_rscf00000538.1.g00002.1, FANhyb_rscf00000542.1.g00003.1, FANhyb_rscf00000542.1.g00004.1, FANhyb_rscf00000545.1.g00002.1, FANhyb_rscf00000551.1.g00006.1, FANhyb_rscf00000555.1.g00002.1, FANhyb_rscf00000557.1.g00006.1, FANhyb_rscf00000561.1.g00005.1, FANhyb_rscf00000573.1.g00009.1, FANhyb_rscf00000575.1.g00001.1, FANhyb_rscf00000575.1.g00004.1, FANhyb_rscf00000577.1.g00001.1, FANhyb_rscf00000579.1.g00006.1, FANhyb_rscf00000581.1.g00004.1, FANhyb_rscf00000583.1.g00003.1, FANhyb_rscf00000596.1.g00005.1,
FANhyb_rscf00000604.1.g00003.1, FANhyb_rscf00000604.1.g00004.1, FANhyb_rscf00000606.1.g00003.1, FANhyb_rscf00000606.1.g00004.1, FANhyb_rscf00000607.1.g00004.1, FANhyb_rscf00000607.1.g00005.1, FANhyb_rscf00000608.1.g00003.1, FANhyb_rscf00000612.1.g00003.1, FANhyb_rscf00000613.1.g00005.1, FANhyb_rscf00000614.1.g00011.1, FANhyb_rscf00000620.1.g00001.1, FANhyb_rscf00000620.1.g00002.1, FANhyb_rscf00000622.1.g00008.1, FANhyb_rscf00000623.1.g00001.1, FANhyb_rscf00000626.1.g00006.1, FANhyb_rscf00000632.1.g00005.1, FANhyb_rscf00000642.1.g00006.1, FANhyb_rscf00000643.1.g00002.1, FANhyb_rscf00000645.1.g00005.1, FANhyb_rscf00000650.1.g00001.1, FANhyb_rscf00000650.1.g00009.1, FANhyb_rscf00000655.1.g00001.1, FANhyb_rscf00000655.1.g00002.1, FANhyb_rscf00000655.1.g00006.1, FANhyb_rscf00000666.1.g00003.1,
FANhyb_rscf00000666.1.g00004.1, FANhyb_rscf00000670.1.g00004.1, FANhyb_rscf00000675.1.g00004.1, FANhyb_rscf00000678.1.g00001.1, FANhyb_rscf00000682.1.g00005.1, FANhyb_rscf00000686.1.g00004.1, FANhyb_rscf00000687.1.g00001.1, FANhyb_rscf00000687.1.g00003.1, FANhyb_rscf00000695.1.g00006.1, FANhyb_rscf00000699.1.g00005.1, FANhyb_rscf00000703.1.g00002.1, FANhyb_rscf00000705.1.g00003.1, FANhyb_rscf00000705.1.g00004.1, FANhyb_rscf00000707.1.g00002.1, FANhyb_rscf00000712.1.g00006.1, FANhyb_rscf00000724.1.g00005.1, FANhyb_rscf00000729.1.g00008.1, FANhyb_rscf00000742.1.g00006.1, FANhyb_rscf00000755.1.g00004.1, FANhyb_rscf00000758.1.g00004.1, FANhyb_rscf00000764.1.g00004.1, FANhyb_rscf00000764.1.g00005.1, FANhyb_rscf00000772.1.g00006.1, FANhyb_rscf00000772.1.g00007.1, FANhyb_rscf00000773.1.g00005.1,
FANhyb_rscf00000774.1.g00006.1, FANhyb_rscf00000782.1.g00002.1, FANhyb_rscf00000782.1.g00003.1, FANhyb_rscf00000782.1.g00005.1, FANhyb_rscf00000782.1.g00006.1, FANhyb_rscf00000783.1.g00004.1, FANhyb_rscf00000787.1.g00001.1, FANhyb_rscf00000787.1.g00004.1, FANhyb_rscf00000793.1.g00007.1, FANhyb_rscf00000805.1.g00002.1, FANhyb_rscf00000809.1.g00008.1, FANhyb_rscf00000813.1.g00003.1, FANhyb_rscf00000814.1.g00006.1, FANhyb_rscf00000814.1.g00007.1, FANhyb_rscf00000822.1.g00001.1, FANhyb_rscf00000822.1.g00003.1, FANhyb_rscf00000822.1.g00004.1, FANhyb_rscf00000828.1.g00001.1, FANhyb_rscf00000835.1.g00004.1, FANhyb_rscf00000835.1.g00005.1, FANhyb_rscf00000843.1.g00003.1, FANhyb_rscf00000843.1.g00004.1, FANhyb_rscf00000844.1.g00002.1, FANhyb_rscf00000856.1.g00003.1, FANhyb_rscf00000856.1.g00004.1,
FANhyb_rscf00000857.1.g00002.1, FANhyb_rscf00000859.1.g00002.1, FANhyb_rscf00000866.1.g00001.1, FANhyb_rscf00000868.1.g00001.1, FANhyb_rscf00000873.1.g00001.1, FANhyb_rscf00000876.1.g00004.1, FANhyb_rscf00000887.1.g00004.1, FANhyb_rscf00000891.1.g00003.1, FANhyb_rscf00000891.1.g00006.1, FANhyb_rscf00000892.1.g00007.1, FANhyb_rscf00000904.1.g00003.1, FANhyb_rscf00000904.1.g00004.1, FANhyb_rscf00000905.1.g00002.1, FANhyb_rscf00000906.1.g00003.1, FANhyb_rscf00000909.1.g00005.1, FANhyb_rscf00000909.1.g00006.1, FANhyb_rscf00000910.1.g00004.1, FANhyb_rscf00000915.1.g00001.1, FANhyb_rscf00000916.1.g00003.1, FANhyb_rscf00000923.1.g00003.1, FANhyb_rscf00000928.1.g00005.1, FANhyb_rscf00000932.1.g00003.1, FANhyb_rscf00000934.1.g00003.1, FANhyb_rscf00000937.1.g00002.1, FANhyb_rscf00000958.1.g00001.1,
FANhyb_rscf00000958.1.g00002.1, FANhyb_rscf00000962.1.g00005.1, FANhyb_rscf00000968.1.g00002.1, FANhyb_rscf00000971.1.g00003.1, FANhyb_rscf00000973.1.g00005.1, FANhyb_rscf00000978.1.g00004.1, FANhyb_rscf00000981.1.g00002.1, FANhyb_rscf00000987.1.g00002.1, FANhyb_rscf00000990.1.g00004.1, FANhyb_rscf00000998.1.g00002.1, FANhyb_rscf00001003.1.g00004.1, FANhyb_rscf00001003.1.g00007.1, FANhyb_rscf00001004.1.g00004.1, FANhyb_rscf00001011.1.g00002.1, FANhyb_rscf00001014.1.g00001.1, FANhyb_rscf00001017.1.g00002.1, FANhyb_rscf00001017.1.g00004.1, FANhyb_rscf00001025.1.g00005.1, FANhyb_rscf00001028.1.g00002.1, FANhyb_rscf00001030.1.g00005.1, FANhyb_rscf00001036.1.g00002.1, FANhyb_rscf00001047.1.g00001.1, FANhyb_rscf00001051.1.g00001.1, FANhyb_rscf00001053.1.g00001.1, FANhyb_rscf00001053.1.g00005.1,
FANhyb_rscf00001053.1.g00006.1, FANhyb_rscf00001053.1.g00007.1, FANhyb_rscf00001056.1.g00002.1, FANhyb_rscf00001057.1.g00003.1, FANhyb_rscf00001065.1.g00006.1, FANhyb_rscf00001069.1.g00003.1, FANhyb_rscf00001077.1.g00001.1, FANhyb_rscf00001077.1.g00004.1, FANhyb_rscf00001085.1.g00002.1, FANhyb_rscf00001088.1.g00002.1, FANhyb_rscf00001094.1.g00002.1, FANhyb_rscf00001100.1.g00003.1, FANhyb_rscf00001103.1.g00001.1, FANhyb_rscf00001111.1.g00001.1, FANhyb_rscf00001111.1.g00002.1, FANhyb_rscf00001120.1.g00001.1, FANhyb_rscf00001153.1.g00004.1, FANhyb_rscf00001154.1.g00001.1, FANhyb_rscf00001155.1.g00002.1, FANhyb_rscf00001168.1.g00002.1, FANhyb_rscf00001169.1.g00001.1, FANhyb_rscf00001181.1.g00002.1, FANhyb_rscf00001187.1.g00006.1, FANhyb_rscf00001191.1.g00003.1, FANhyb_rscf00001194.1.g00001.1,
FANhyb_rscf00001196.1.g00002.1, FANhyb_rscf00001237.1.g00002.1, FANhyb_rscf00001238.1.g00003.1, FANhyb_rscf00001246.1.g00002.1, FANhyb_rscf00001246.1.g00003.1, FANhyb_rscf00001255.1.g00003.1, FANhyb_rscf00001267.1.g00001.1, FANhyb_rscf00001267.1.g00002.1, FANhyb_rscf00001273.1.g00002.1, FANhyb_rscf00001285.1.g00004.1, FANhyb_rscf00001286.1.g00001.1, FANhyb_rscf00001289.1.g00001.1, FANhyb_rscf00001304.1.g00006.1, FANhyb_rscf00001310.1.g00004.1, FANhyb_rscf00001322.1.g00003.1, FANhyb_rscf00001333.1.g00002.1, FANhyb_rscf00001337.1.g00004.1, FANhyb_rscf00001337.1.g00005.1, FANhyb_rscf00001337.1.g00006.1, FANhyb_rscf00001346.1.g00001.1, FANhyb_rscf00001348.1.g00004.1, FANhyb_rscf00001351.1.g00001.1, FANhyb_rscf00001373.1.g00004.1, FANhyb_rscf00001380.1.g00003.1, FANhyb_rscf00001381.1.g00002.1,
FANhyb_rscf00001389.1.g00003.1, FANhyb_rscf00001398.1.g00004.1, FANhyb_rscf00001402.1.g00003.1, FANhyb_rscf00001418.1.g00001.1, FANhyb_rscf00001426.1.g00004.1, FANhyb_rscf00001436.1.g00001.1, FANhyb_rscf00001441.1.g00001.1, FANhyb_rscf00001441.1.g00002.1, FANhyb_rscf00001449.1.g00002.1, FANhyb_rscf00001449.1.g00003.1, FANhyb_rscf00001455.1.g00003.1, FANhyb_rscf00001455.1.g00004.1, FANhyb_rscf00001458.1.g00002.1, FANhyb_rscf00001470.1.g00001.1, FANhyb_rscf00001472.1.g00004.1, FANhyb_rscf00001482.1.g00003.1, FANhyb_rscf00001482.1.g00004.1, FANhyb_rscf00001483.1.g00002.1, FANhyb_rscf00001491.1.g00002.1, FANhyb_rscf00001524.1.g00002.1, FANhyb_rscf00001529.1.g00002.1, FANhyb_rscf00001529.1.g00003.1, FANhyb_rscf00001549.1.g00001.1, FANhyb_rscf00001555.1.g00001.1, FANhyb_rscf00001569.1.g00002.1,
FANhyb_rscf00001600.1.g00002.1, FANhyb_rscf00001602.1.g00003.1, FANhyb_rscf00001603.1.g00002.1, FANhyb_rscf00001605.1.g00002.1, FANhyb_rscf00001612.1.g00005.1, FANhyb_rscf00001620.1.g00004.1, FANhyb_rscf00001644.1.g00002.1, FANhyb_rscf00001648.1.g00003.1, FANhyb_rscf00001665.1.g00003.1, FANhyb_rscf00001676.1.g00001.1, FANhyb_rscf00001705.1.g00002.1, FANhyb_rscf00001724.1.g00001.1, FANhyb_rscf00001726.1.g00002.1, FANhyb_rscf00001727.1.g00001.1, FANhyb_rscf00001740.1.g00001.1, FANhyb_rscf00001782.1.g00001.1, FANhyb_rscf00001822.1.g00002.1, FANhyb_rscf00001822.1.g00003.1, FANhyb_rscf00001827.1.g00002.1, FANhyb_rscf00001846.1.g00002.1, FANhyb_rscf00001878.1.g00001.1, FANhyb_rscf00001915.1.g00001.1, FANhyb_rscf00001966.1.g00002.1, FANhyb_rscf00001966.1.g00003.1, FANhyb_rscf00001970.1.g00001.1,
FANhyb_rscf00001982.1.g00001.1, FANhyb_rscf00002005.1.g00001.1, FANhyb_rscf00002024.1.g00001.1, FANhyb_rscf00002024.1.g00002.1, FANhyb_rscf00002053.1.g00001.1, FANhyb_rscf00002076.1.g00002.1, FANhyb_rscf00002083.1.g00002.1, FANhyb_rscf00002090.1.g00002.1, FANhyb_rscf00002098.1.g00003.1, FANhyb_rscf00002105.1.g00001.1, FANhyb_rscf00002111.1.g00001.1, FANhyb_rscf00002118.1.g00003.1, FANhyb_rscf00002123.1.g00002.1, FANhyb_rscf00002128.1.g00001.1, FANhyb_rscf00002144.1.g00002.1, FANhyb_rscf00002149.1.g00001.1, FANhyb_rscf00002164.1.g00002.1, FANhyb_rscf00002171.1.g00002.1, FANhyb_rscf00002200.1.g00001.1, FANhyb_rscf00002230.1.g00001.1, FANhyb_rscf00002246.1.g00001.1, FANhyb_rscf00002271.1.g00002.1, FANhyb_rscf00002279.1.g00002.1, FANhyb_rscf00002280.1.g00001.1, FANhyb_rscf00002284.1.g00001.1,
FANhyb_rscf00002284.1.g00002.1, FANhyb_rscf00002291.1.g00001.1, FANhyb_rscf00002295.1.g00001.1, FANhyb_rscf00002297.1.g00001.1, FANhyb_rscf00002317.1.g00001.1, FANhyb_rscf00002395.1.g00002.1, FANhyb_rscf00002461.1.g00001.1, FANhyb_rscf00002481.1.g00001.1, FANhyb_rscf00002536.1.g00002.1, FANhyb_rscf00002552.1.g00003.1, FANhyb_rscf00002575.1.g00001.1, FANhyb_rscf00002602.1.g00001.1, FANhyb_rscf00002606.1.g00001.1, FANhyb_rscf00002614.1.g00002.1, FANhyb_rscf00002635.1.g00001.1, FANhyb_rscf00002684.1.g00001.1, FANhyb_rscf00002718.1.g00001.1, FANhyb_rscf00002732.1.g00001.1, FANhyb_rscf00002747.1.g00001.1, FANhyb_rscf00002747.1.g00002.1, FANhyb_rscf00002771.1.g00001.1, FANhyb_rscf00002790.1.g00001.1, FANhyb_rscf00002800.1.g00001.1, FANhyb_rscf00002845.1.g00001.1, FANhyb_rscf00002860.1.g00001.1,
FANhyb_rscf00002874.1.g00001.1, FANhyb_rscf00002883.1.g00001.1, FANhyb_rscf00002898.1.g00001.1, FANhyb_rscf00002935.1.g00001.1, FANhyb_rscf00002949.1.g00002.1, FANhyb_rscf00002974.1.g00001.1, FANhyb_rscf00003034.1.g00001.1, FANhyb_rscf00003060.1.g00001.1, FANhyb_rscf00003067.1.g00001.1, FANhyb_rscf00003116.1.g00001.1, FANhyb_rscf00003157.1.g00002.1, FANhyb_rscf00003165.1.g00002.1, FANhyb_rscf00003213.1.g00001.1, FANhyb_rscf00003214.1.g00001.1, FANhyb_rscf00003240.1.g00001.1, FANhyb_rscf00003295.1.g00002.1, FANhyb_rscf00003357.1.g00001.1, FANhyb_rscf00003380.1.g00002.1, FANhyb_rscf00003395.1.g00001.1, FANhyb_rscf00003401.1.g00001.1, FANhyb_rscf00003440.1.g00001.1, FANhyb_rscf00003460.1.g00001.1, FANhyb_rscf00003464.1.g00001.1, FANhyb_rscf00003495.1.g00002.1, FANhyb_rscf00003538.1.g00001.1,
FANhyb_rscf00003563.1.g00001.1, FANhyb_rscf00003568.1.g00001.1, FANhyb_rscf00003659.1.g00001.1, FANhyb_rscf00003691.1.g00001.1, FANhyb_rscf00003705.1.g00002.1, FANhyb_rscf00003740.1.g00001.1, FANhyb_rscf00003759.1.g00001.1, FANhyb_rscf00003776.1.g00001.1, FANhyb_rscf00003807.1.g00001.1, FANhyb_rscf00003842.1.g00001.1, FANhyb_rscf00003895.1.g00001.1, FANhyb_rscf00003900.1.g00001.1, FANhyb_rscf00003990.1.g00001.1, FANhyb_rscf00003999.1.g00001.1, FANhyb_rscf00004022.1.g00002.1, FANhyb_rscf00004034.1.g00001.1, FANhyb_rscf00004051.1.g00001.1, FANhyb_rscf00004059.1.g00001.1, FANhyb_rscf00004089.1.g00001.1, FANhyb_rscf00004175.1.g00001.1, FANhyb_rscf00004185.1.g00002.1, FANhyb_rscf00004185.1.g00003.1, FANhyb_rscf00004193.1.g00002.1, FANhyb_rscf00004218.1.g00001.1, FANhyb_rscf00004225.1.g00001.1,
FANhyb_rscf00004229.1.g00001.1, FANhyb_rscf00004319.1.g00001.1, FANhyb_rscf00004422.1.g00001.1, FANhyb_rscf00004444.1.g00001.1, FANhyb_rscf00004516.1.g00001.1, FANhyb_rscf00004520.1.g00001.1, FANhyb_rscf00004538.1.g00001.1, FANhyb_rscf00004540.1.g00001.1, FANhyb_rscf00004557.1.g00001.1, FANhyb_rscf00004593.1.g00001.1, FANhyb_rscf00004601.1.g00001.1, FANhyb_rscf00004655.1.g00001.1, FANhyb_rscf00004703.1.g00001.1, FANhyb_rscf00004751.1.g00001.1, FANhyb_rscf00004757.1.g00002.1, FANhyb_rscf00004771.1.g00001.1, FANhyb_rscf00004776.1.g00001.1, FANhyb_rscf00004848.1.g00001.1, FANhyb_rscf00004908.1.g00001.1, FANhyb_rscf00004909.1.g00001.1, FANhyb_rscf00004944.1.g00001.1, FANhyb_rscf00004977.1.g00001.1, FANhyb_rscf00005023.1.g00001.1, FANhyb_rscf00005030.1.g00001.1, FANhyb_rscf00005031.1.g00001.1,
FANhyb_rscf00005061.1.g00001.1, FANhyb_rscf00005085.1.g00001.1, FANhyb_rscf00005094.1.g00001.1, FANhyb_rscf00005130.1.g00001.1, FANhyb_rscf00005163.1.g00001.1, FANhyb_rscf00005200.1.g00001.1, FANhyb_rscf00005276.1.g00001.1, FANhyb_rscf00005309.1.g00001.1, FANhyb_rscf00005334.1.g00001.1, FANhyb_rscf00005346.1.g00001.1, FANhyb_rscf00005388.1.g00001.1, FANhyb_rscf00005402.1.g00001.1, FANhyb_rscf00005407.1.g00001.1, FANhyb_rscf00005454.1.g00002.1, FANhyb_rscf00005475.1.g00001.1, FANhyb_rscf00005480.1.g00001.1, FANhyb_rscf00005503.1.g00001.1, FANhyb_rscf00005561.1.g00001.1, FANhyb_rscf00005567.1.g00001.1, FANhyb_rscf00005576.1.g00002.1, FANhyb_rscf00005584.1.g00001.1, FANhyb_rscf00005649.1.g00001.1, FANhyb_rscf00005674.1.g00001.1, FANhyb_rscf00005681.1.g00001.1, FANhyb_rscf00005732.1.g00001.1,
FANhyb_rscf00005745.1.g00002.1, FANhyb_rscf00005786.1.g00001.1, FANhyb_rscf00005849.1.g00001.1, FANhyb_rscf00005850.1.g00001.1, FANhyb_rscf00005889.1.g00001.1, FANhyb_rscf00005926.1.g00001.1, FANhyb_rscf00005947.1.g00001.1, FANhyb_rscf00005958.1.g00001.1, FANhyb_rscf00005959.1.g00001.1, FANhyb_rscf00005981.1.g00001.1, FANhyb_rscf00005993.1.g00001.1, FANhyb_rscf00006048.1.g00001.1, FANhyb_rscf00006071.1.g00001.1, FANhyb_rscf00006115.1.g00002.1, FANhyb_rscf00006277.1.g00002.1, FANhyb_rscf00006284.1.g00001.1, FANhyb_rscf00006297.1.g00001.1, FANhyb_rscf00006368.1.g00001.1, FANhyb_rscf00006373.1.g00001.1, FANhyb_rscf00006410.1.g00001.1, FANhyb_rscf00006518.1.g00001.1, FANhyb_rscf00006588.1.g00001.1, FANhyb_rscf00006618.1.g00001.1, FANhyb_rscf00006651.1.g00001.1, FANhyb_rscf00006683.1.g00001.1,
FANhyb_rscf00006753.1.g00001.1, FANhyb_rscf00006753.1.g00002.1, FANhyb_rscf00006777.1.g00001.1, FANhyb_rscf00006814.1.g00002.1, FANhyb_rscf00006864.1.g00001.1, FANhyb_rscf00006896.1.g00001.1, FANhyb_rscf00006904.1.g00001.1, FANhyb_rscf00006934.1.g00001.1, FANhyb_rscf00006970.1.g00001.1, FANhyb_rscf00006990.1.g00001.1, FANhyb_rscf00007012.1.g00001.1, FANhyb_rscf00007054.1.g00001.1, FANhyb_rscf00007098.1.g00001.1, FANhyb_rscf00007104.1.g00001.1, FANhyb_rscf00007107.1.g00001.1, FANhyb_rscf00007135.1.g00001.1, FANhyb_rscf00007182.1.g00001.1, FANhyb_rscf00007195.1.g00001.1, FANhyb_rscf00007196.1.g00001.1, FANhyb_rscf00007208.1.g00001.1, FANhyb_rscf00007279.1.g00001.1, FANhyb_rscf00007306.1.g00001.1, FANhyb_rscf00007320.1.g00001.1, FANhyb_rscf00007482.1.g00001.1, FANhyb_rscf00007486.1.g00001.1,
FANhyb_rscf00007487.1.g00001.1, FANhyb_rscf00007489.1.g00001.1, FANhyb_rscf00007515.1.g00001.1, FANhyb_rscf00007586.1.g00001.1, FANhyb_rscf00007597.1.g00002.1
